Carbohydrate-active enzymes of one genome, by CAZy family (locus or protein name [GenBank protein]).
Glycoside Hydrolases (GH) in 81 proteins; GlycosylTransferases (GT) in 85 proteins; Polysaccharide Lyases (PL) in 3 proteins; Carbohydrate Esterases (CE) in 8 proteins; Carbohydrate-Binding Modules (CBM) in 9 proteins

GH1
  bhn_I1940 [AOZ96973.1]
GH2
  bhn_I1587 [AOZ96620.1]
  bhn_I1127 [AOZ96161.1]
  bhn_I1849 [AOZ96882.1]
  bhn_I0827 [AOZ95861.1]
  bhn_I2518 [AOZ97550.1]
  bhn_I0200 [AOZ95236.1]
GH3
  bhn_I0707 [AOZ95741.1]
  bhn_III062 [AOZ95010.1]
  bhn_I0180 [AOZ95216.1]
  bhn_I0189 [AOZ95225.1]
  bhn_I1640 [AOZ96673.1]
  bhn_I0706 [AOZ95740.1]
GH5
  bhn_I0165 [AOZ95201.1]
GH5+CBM2
  bhn_I1693 [AOZ96726.1]
GH8
  bhn_I1756 [AOZ96789.1]
GH9
  bhn_I2617 (fragment) [AOZ97649.1]
  bhn_I0834 [AOZ95868.1]
GH10
  bhn_I0169 [AOZ95205.1]
  bhn_I0568 [AOZ95602.1]
GH13
  bhn_I0652 [AOZ95686.1]
  bhn_I0634 [AOZ95668.1]
  bhn_I0669 [AOZ95703.1]
  bhn_I1315 [AOZ96349.1]
  bhn_I1680 [AOZ96713.1]
GH18
  bhn_I2526 [AOZ97558.1]
GH25
  bhn_I0527 [AOZ95561.1]
  bhn_III074 [AOZ95022.1]
  bhn_I0191 [AOZ95227.1]
  bhn_I1254 [AOZ96288.1]
  bhn_I1763 [AOZ96796.1]
GH27
  bhn_I1287 [AOZ96321.1]
  bhn_I0082 [AOZ95118.1]
GH28
  bhn_I1952 [AOZ96985.1]
  bhn_I2679 [AOZ97711.1]
GH29
  bhn_I1087 [AOZ96121.1]
GH30
  bhn_I2734 [AOZ97766.1]
GH31
  bhn_I0283 [AOZ95318.1]
  bhn_I2191 [AOZ97224.1]
  bhn_I1581 [AOZ96614.1]
GH32
  bhn_I0582 [AOZ95616.1]
GH35
  bhn_I1817 [AOZ96850.1]
  bhn_I0826 [AOZ95860.1]
GH36
  bhn_I1583 [AOZ96616.1]
  bhn_I1945 [AOZ96978.1]
  bhn_I0644 [AOZ95678.1]
GH38
  bhn_I0086 [AOZ95122.1]
GH42
  bhn_III010 [AOZ94958.1]
GH43
  bhn_I2037 [AOZ97070.1]
  bhn_I2735 [AOZ97767.1]
  bhn_I0032 [AOZ95068.1]
  bhn_I0981 [AOZ96015.1]
  bhn_I0164 [AOZ95200.1]
GH43+CBM6
  bhn_I0167 [AOZ95203.1]
GH43+CBM91
  bhn_I2111 [AOZ97144.1]
GH51
  bhn_I1509 [AOZ96542.1]
  bhn_I2228 [AOZ97261.1]
  bhn_I0010 [AOZ95046.1]
GH53
  bhn_I0670 [AOZ95704.1]
GH67
  bhn_I0183 [AOZ95219.1]
GH77
  bhn_I2177 [AOZ97210.1]
GH88
  bhn_I0697 [AOZ95731.1]
GH94
  bhn_I2196 [AOZ97229.1]
GH95
  bhn_I1582 [AOZ96615.1]
GH105
  bhn_I0090 [AOZ95126.1]
  bhn_I2548 [AOZ97580.1]
  bhn_I2381 [AOZ97413.1]
GH112
  bhn_I2549 [AOZ97581.1]
GH115
  bhn_I0185 [AOZ95221.1]
  bhn_I1594 [AOZ96627.1]
GH120
  bhn_I1083 [AOZ96117.1]
  bhn_I1738 [AOZ96771.1]
GH127
  bhn_I0376 [AOZ95410.1]
GH130
  bhn_I1943 [AOZ96976.1]
  bhn_I1942 [AOZ96975.1]
GH154
  bhn_I0698 [AOZ95732.1]
GH166
  bhn_I0703 [AOZ95737.1]
GT1
  bhn_I0248 [AOZ95283.1]
GT2
  bhn_I1985 [AOZ97018.1]
  bhn_I1644 [AOZ96677.1]
  bhn_I2307 [AOZ97340.1]
  bhn_I2431 [AOZ97463.1]
  bhn_I0512 [AOZ95546.1]
  bhn_I1982 [AOZ97015.1]
  bhn_I0544 [AOZ95578.1]
  bhn_I0541 [AOZ95575.1]
  bhn_I0447 [AOZ95481.1]
  bhn_I2319 [AOZ97352.1]
  bhn_I0501 [AOZ95535.1]
  bhn_I0417 [AOZ95451.1]
  bhn_I2421 [AOZ97453.1]
  bhn_I0430 [AOZ95464.1]
  bhn_I2276 [AOZ97309.1]
  bhn_I0471 [AOZ95505.1]
  bhn_I0454 [AOZ95488.1]
  bhn_I2427 [AOZ97459.1]
  bhn_I2412 [AOZ97444.1]
  bhn_I1554 [AOZ96587.1]
  bhn_I2318 [AOZ97351.1]
  bhn_I0572 [AOZ95606.1]
  bhn_I2385 [AOZ97417.1]
  bhn_I2433 [AOZ97465.1]
  bhn_I2389 [AOZ97421.1]
  bhn_I2280 [AOZ97313.1]
  bhn_I0586 [AOZ95620.1]
  bhn_I2693 [AOZ97725.1]
  bhn_I0590 [AOZ95624.1]
  bhn_I2437 [AOZ97469.1]
  bhn_I2324 [AOZ97357.1]
  bhn_I0972 [AOZ96006.1]
  bhn_I0540 [AOZ95574.1]
  bhn_I2676 [AOZ97708.1]
  bhn_I2436 [AOZ97468.1]
  bhn_I2304 [AOZ97337.1]
  bhn_I0537 [AOZ95571.1]
  bhn_I1984 [AOZ97017.1]
  bhn_I0508 [AOZ95542.1]
GT2+GT2
  bhn_I0538 [AOZ95572.1]
GT4
  bhn_I0414 [AOZ95448.1]
  bhn_I2399 [AOZ97431.1]
  bhn_I0466 [AOZ95500.1]
  bhn_I0405 [AOZ95439.1]
  bhn_I0558 [AOZ95592.1]
  bhn_I0411 [AOZ95445.1]
  bhn_I2310 [AOZ97343.1]
  bhn_I0442 [AOZ95476.1]
  bhn_I0455 [AOZ95489.1]
  bhn_I2400 [AOZ97432.1]
  bhn_I2429 [AOZ97461.1]
  bhn_I0488 [AOZ95522.1]
  bhn_I0465 [AOZ95499.1]
  bhn_I2401 [AOZ97433.1]
  bhn_I1987 [AOZ97020.1]
  bhn_I2430 [AOZ97462.1]
  bhn_I2405 [AOZ97437.1]
  bhn_I2397 [AOZ97429.1]
  bhn_I0415 [AOZ95449.1]
  bhn_I0440 [AOZ95474.1]
GT4+GT2
  bhn_I2317 [AOZ97350.1]
GT5
  bhn_I1177 [AOZ96211.1]
GT8
  bhn_I2308 [AOZ97341.1]
GT10
  bhn_I0452 [AOZ95486.1]
GT11
  bhn_I2391 [AOZ97423.1]
  bhn_I2393 [AOZ97425.1]
  bhn_I2383 [AOZ97415.1]
GT17
  bhn_I2388 [AOZ97420.1]
GT26
  bhn_I0495 [AOZ95529.1]
GT28
  bhn_I0024 [AOZ95060.1]
GT35
  bhn_I0657 [AOZ95691.1]
  bhn_I2673 [AOZ97705.1]
GT51
  bhn_I2208 [AOZ97241.1]
GT101
  bhn_I2315 [AOZ97348.1]
GT119
  bhn_I1712 [AOZ96745.1]
  bhn_I1327 [AOZ96361.1]
  bhn_I1546 [AOZ96579.1]
GT122
  bhn_I2432 [AOZ97464.1]
GT125
  bhn_I2387 [AOZ97419.1]
  bhn_I0496 [AOZ95530.1]
GTnc
  bhn_I0486 [AOZ95520.1]
  bhn_I2277 [AOZ97310.1]
  bhn_I2422 [AOZ97454.1]
PL11
  bhn_I1926 [AOZ96959.1]
PL26
  bhn_I1928 [AOZ96961.1]
PL33
  bhn_I0696 [AOZ95730.1]
CE2
  bhn_I1244 [AOZ96278.1]
CE4
  bhn_III070 [AOZ95018.1]
  bhn_I0843 [AOZ95877.1]
CE9
  bhn_I0666 [AOZ95700.1]
CE12
  bhn_I1609 [AOZ96642.1]
  bhn_I1927 [AOZ96960.1]
CE17
  bhn_I1941 [AOZ96974.1]
CE20
  bhn_I0181 [AOZ95217.1]
CBM6+CBM6+CBM6+CBM6+CBM6+CBM6+CBM2
  bhn_I1848 [AOZ96881.1]
CBM34+GH13
  bhn_I2702 [AOZ97734.1]
CBM48+GH13
  bhn_I1153 [AOZ96187.1]
  bhn_I0053 [AOZ95089.1]
  bhn_I1458 [AOZ96491.1]

Name of this entry: Butyrivibrio hungatei MB2003.